L-serine biosynthesis in Ectopseudomonas oleovorans

Class: Amino-acid biosynthesis. Proteins placed by automatic annotation (unreviewed entries).

Sub-pathway: L-serine from 3-phospho-D-glycerate
Step 1 of 3: phosphoglycerate dehydrogenase (EC 1.1.1.95); 2-oxoglutarate reductase (EC 1.1.1.399). Genes: DBO86_06065 (A0A061D6D2)
  (2R)-3-phosphoglycerate + NAD(+) = 3-phosphooxypyruvate + NADH + H(+) [RHEA:12641]
  (R)-2-hydroxyglutarate + NAD(+) = 2-oxoglutarate + NADH + H(+) [RHEA:49612]
Step 2 of 3: phosphoserine transaminase (EC 2.6.1.52). Genes: serC (A6GV68), serC (DBO86_01535, A0A2T5PSP3)
  O-phospho-L-serine + 2-oxoglutarate = 3-phosphooxypyruvate + L-glutamate [RHEA:14329]
  4-(phosphooxy)-L-threonine + 2-oxoglutarate = (R)-3-hydroxy-2-oxo-4-phosphooxybutanoate + L-glutamate [RHEA:16573]
Step 3 of 3: phosphoserine phosphatase (EC 3.1.3.3). Genes: serB (DBO86_18000, A0A2S7FHR6)
  O-phospho-D-serine + H2O = D-serine + phosphate [RHEA:24873]
  O-phospho-L-serine + H2O = L-serine + phosphate [RHEA:21208]
